Chromatin organisation > post-translational histone modification > histone deacetylation > HD1 histone deacetylase family
Lolium perenne, MapMan bin assignment (PLAZA 5.0)

Identifier: 12.3.2.1
Parent bin: Chromatin organisation > post-translational histone modification > histone deacetylation
Child terms with annotated genes: Chromatin organisation > post-translational histone modification > histone deacetylation > HD1 histone deacetylase family > class-I histone deacetylase activities (17); Chromatin organisation > post-translational histone modification > histone deacetylation > HD1 histone deacetylase family > class-II histone deacetylase (4); Chromatin organisation > post-translational histone modification > histone deacetylation > HD1 histone deacetylase family > class-III histone deacetylase (1)

Chromatin organisation > post-translational histone modification > histone deacetylation > HD1 histone deacetylase family > class-I histone deacetylase activities (17):
- V3.Lp_chr1_0G18352
- V3.Lp_chr5_0G18658
- V3.Lp_chr6_0G3048
- V3.Lp_chr3_0G12958
- V3.Lp_chr6_0G16934
- V3.Lp_chr3_0G3404
- V3.Lp_chr7_0.1G3874
- V3.Lp_chr2_0G15282
- V3.Lp_chr5_0G16400
- V3.Lp_chr7_0.1G9206
- V3.Lp_chr3_0G16110
- V3.Lp_chr1_0G48
- V3.Lp_chr1_0G2052
- V3.Lp_chr1_0G16178
- V3.Lp_chr6_0G6848
- V3.Lp_chr6_0G1540
- V3.Lp_chr2_0G14474

Chromatin organisation > post-translational histone modification > histone deacetylation > HD1 histone deacetylase family > class-II histone deacetylase (4):
- V3.Lp_chr1_0G16178
- V3.Lp_chr2_0G11632
- V3.Lp_chr5_0G6776
- V3.Lp_chr2_0G5518

Chromatin organisation > post-translational histone modification > histone deacetylation > HD1 histone deacetylase family > class-III histone deacetylase (1):
V3.Lp_chr7_0.1G9290
